Pentose phosphate pathway in Ruegeria sp. (strain TM1040)
Subsystem of Path2Models BMID000000140659, a genome-scale metabolic model of Ruegeria sp. (strain TM1040). It holds 26 reactions and 42 genes.
The model assigns no subsystems; reactions are grouped by the KEGG pathway of their KEGG reaction, so a group may be only a fragment of its pathway. Arrows are two-way because the pipeline did not curate directions.

- D-fructofuranose 1,6-bisphosphate(4-) <=> D-glyceraldehyde 3-phosphate + glycerone phosphate in the intracellular. D-fructose-1,6-bisphosphate D-glyceraldehyde-3-phosphate-lyase (glycerone-phosphate-forming) (EC 4.1.2.13), encoded by TM1040_1976 or TM1040_3351 or MetaCyc_GHCT_2008_MONOMER or MetaCyc_GHCT_3411_MONOMER.
- pyruvate + D-glyceraldehyde 3-phosphate <=> 2-dehydro-3-deoxy-6-phosphonato-D-gluconate(3-) in the intracellular. 2-dehydro-3-deoxy-D-gluconate-6-phosphate D-glyceraldehyde-3-phosphate-lyase (EC 4.1.2.-, 4.1.2.14), encoded by TM1040_0375 or MetaCyc_GHCT_384_MONOMER.
- H(+) + 2-dehydro-3-deoxy-6-phosphonato-D-gluconate(3-) + ADP <=> ATP + 2-dehydro-3-deoxy-D-gluconate in the intracellular. ATP:2-dehydro-3-deoxy-D-gluconate 6-phosphotransferase (EC 2.7.1.45), encoded by TM1040_3864 or MetaCyc_GHCT_3945_MONOMER.
- H2O + 2-dehydro-3-deoxy-6-phosphonato-D-gluconate(3-) <=> 6-phosphonatooxy-D-gluconate in the intracellular. 6-Phospho-D-gluconate hydro-lyase(2-dehydro-3-deoxy-6-phospho-D-gluconate-forming) (EC 4.2.1.12), encoded by TM1040_0376 or MetaCyc_GHCT_385_MONOMER.
- H2O + 6-O-phosphono-D-glucono-1,5-lactone <=> H(+) + 6-phosphonatooxy-D-gluconate in the intracellular. 6-Phospho-D-glucono-1,5-lactone lactonohydrolase (EC 3.1.1.31), encoded by TM1040_1330 or MetaCyc_GHCT_1354_MONOMER.
- CO(2) + D-ribulose 5-phosphate(2-) + NADPH <=> 6-phosphonatooxy-D-gluconate + NADP(+) in the intracellular. 6-phospho-D-gluconate:NADP+ 2-oxidoreductase (decarboxylating) (EC 1.1.1.-, 1.1.1.44), encoded by MetaCyc_GHCT_3380_MONOMER or MetaCyc_GHCT_2035_MONOMER.
- H(+) + 6-O-phosphono-D-glucono-1,5-lactone + NADPH <=> NADP(+) + beta-D-glucose 6-phosphate(2-) in the intracellular. D-glucose-6-phosphate:NADP+ 1-oxidoreductase (EC 1.1.1.49), encoded by TM1040_0377 or MetaCyc_GHCT_386_MONOMER.
- alpha-D-glucose 6-phosphate(2-) <=> beta-D-glucose 6-phosphate(2-) in the intracellular. alpha-D-Glucose 6-phosphate ketol-isomerase (EC 5.1.3.15, 5.3.1.9), encoded by TM1040_0378.
- D-glyceraldehyde 3-phosphate + acetaldehyde <=> 2-deoxy-D-ribofuranose 5-phosphate(2-) in the intracellular. 2-deoxy-D-ribose-5-phosphate acetaldehyde-lyase (D-glyceraldehyde-3-phosphate-forming) (EC 4.1.2.4), encoded by TM1040_0097 or MetaCyc_GHCT_1213_MONOMER or MetaCyc_GHCT_97_MONOMER.
- H(+) + 2-deoxy-D-ribofuranose 5-phosphate(2-) + ADP <=> ATP + Deoxyribose in the intracellular. R02750 (EC 2.7.1.15), encoded by TM1040_2878.
- 2-deoxy-alpha-D-ribose 1-phosphate(2-) <=> 2-deoxy-D-ribofuranose 5-phosphate(2-) in the intracellular. 2-deoxy-D-ribose 1-phosphate 1,5-phosphomutase (EC 5.4.2.7), encoded by TM1040_1570 or MetaCyc_GHCT_1598_MONOMER.
- sedoheptulose 7-phosphate(2-) + D-glyceraldehyde 3-phosphate <=> D-xylulose 5-phosphate(2-) + D-ribose 5-phosphate in the intracellular. Sedoheptulose-7-phosphate:D-glyceraldehyde-3-phosphate glycolaldehyde transferase (EC 2.2.1.1), encoded by TM1040_1113 or MetaCyc_GHCT_2782_MONOMER or MetaCyc_GHCT_1131_MONOMER.
- H(+) + AMP + 5-phosphoribosyl diphosphate <=> ATP + D-ribose 5-phosphate in the intracellular. ATP:D-ribose-5-phosphate diphosphotransferase (EC 2.7.6.1), encoded by TM1040_2075 or MetaCyc_GHCT_2112_MONOMER.
- alpha-D-ribose 1-phosphate(2-) <=> D-ribose 5-phosphate in the intracellular. D-Ribose 1,5-phosphomutase (EC 5.4.2.2, 5.4.2.7), encoded by TM1040_1570 or TM1040_0652 or MetaCyc_GHCT_1598_MONOMER.
- H(+) + ADP + D-ribose 5-phosphate <=> ATP + beta-D-ribose in the intracellular. ATP:D-ribose 5-phosphotransferase (EC 2.7.1.15), encoded by TM1040_2878.
- D-ribulose 5-phosphate(2-) <=> D-ribose 5-phosphate in the intracellular. D-ribose-5-phosphate aldose-ketose-isomerase (EC 5.3.1.20, 5.3.1.6), encoded by TM1040_1960 or TM1040_2314 or MetaCyc_GHCT_1992_MONOMER or MetaCyc_GHCT_2354_MONOMER.
- D-xylulose 5-phosphate(2-) <=> D-ribulose 5-phosphate(2-) in the intracellular. D-Ribulose-5-phosphate 3-epimerase (EC 5.1.3.1), encoded by TM1040_3710 or MetaCyc_GHCT_3783_MONOMER.
- D-xylulose 5-phosphate(2-) + D-erythrose 4-phosphate(2-) <=> D-glyceraldehyde 3-phosphate + beta-D-fructofuranose 6-phosphate(2-) in the intracellular. D-Fructose 6-phosphate:D-glyceraldehyde-3-phosphate glycolaldehyde transferase (EC 2.2.1.1), encoded by TM1040_1113 or MetaCyc_GHCT_2782_MONOMER or MetaCyc_GHCT_1131_MONOMER.
- D-erythrose 4-phosphate(2-) + beta-D-fructofuranose 6-phosphate(2-) <=> sedoheptulose 7-phosphate(2-) + D-glyceraldehyde 3-phosphate in the intracellular. sedoheptulose-7-phosphate:D-glyceraldehyde-3-phosphate glyceronetransferase (EC 2.2.1.2), encoded by TM1040_2379 or MetaCyc_GHCT_2419_MONOMER.
- H2O + D-fructofuranose 1,6-bisphosphate(4-) <=> beta-D-fructofuranose 6-phosphate(2-) + phosphate in the intracellular. D-Fructose-1,6-bisphosphate 1-phosphohydrolase (EC 3.1.3.11), encoded by TM1040_2165 or MetaCyc_GHCT_2203_MONOMER.
- beta-D-fructofuranose 6-phosphate(2-) <=> alpha-D-glucose 6-phosphate(2-) in the intracellular. alpha-D-Glucose 6-phosphate ketol-isomerase (EC 5.3.1.9), encoded by TM1040_0378 or MetaCyc_GHCT_387_MONOMER.
- H(+) + D-fructofuranose 1,6-bisphosphate(4-) + ADP <=> ATP + beta-D-fructofuranose 6-phosphate(2-) in the intracellular. ATP:D-fructose-6-phosphate 1-phosphotransferase (EC 2.7.1.11), encoded by TM1040_2165.
- H(+) + AMP + D-fructofuranose 1,6-bisphosphate(4-) <=> ADP + beta-D-fructofuranose 6-phosphate(2-) in the intracellular. ADP:D-fructose-6-phosphate 1-phosphotransferase (EC 2.7.1.146), encoded by TM1040_2165.
- 5-phosphoribosyl diphosphate + ADP <=> ATP + alpha-D-ribose 1,5-bisphosphate in the intracellular. ATP:ribose-1,5-bisphosphate phosphotransferase (EC 2.7.4.23), encoded by TM1040_3697.
- H(+) + 2-phospho-D-glycerate + ADP <=> D-glycerate + ATP in the intracellular. ATP:(R)-glycerate 2-phosphotransferase (EC 2.7.1.165, 2.7.1.31), encoded by MetaCyc_GHCT_3532_MONOMER.
- H2O + D-glucono-1,5-lactone <=> H(+) + D-gluconate in the intracellular. D-Glucono-1,5-lactone lactonohydrolase (EC 3.1.1.17), no gene assigned.

Genes: TM1040_1976, TM1040_3351, MetaCyc_GHCT_2008_MONOMER, MetaCyc_GHCT_3411_MONOMER, TM1040_2165, MetaCyc_GHCT_2203_MONOMER, TM1040_0378, MetaCyc_GHCT_387_MONOMER, TM1040_3697, TM1040_0375, MetaCyc_GHCT_384_MONOMER, TM1040_2878, TM1040_1570, MetaCyc_GHCT_1598_MONOMER, TM1040_0097, MetaCyc_GHCT_1213_MONOMER, MetaCyc_GHCT_97_MONOMER, TM1040_2075, MetaCyc_GHCT_2112_MONOMER, TM1040_0652, TM1040_1113, MetaCyc_GHCT_2782_MONOMER, MetaCyc_GHCT_1131_MONOMER, TM1040_1960, TM1040_2314, MetaCyc_GHCT_1992_MONOMER, MetaCyc_GHCT_2354_MONOMER, TM1040_3710, MetaCyc_GHCT_3783_MONOMER, TM1040_1330, MetaCyc_GHCT_1354_MONOMER, TM1040_0377, MetaCyc_GHCT_386_MONOMER, TM1040_3864, MetaCyc_GHCT_3945_MONOMER, TM1040_0376, MetaCyc_GHCT_385_MONOMER, TM1040_2379, MetaCyc_GHCT_2419_MONOMER, MetaCyc_GHCT_3532_MONOMER, MetaCyc_GHCT_3380_MONOMER, MetaCyc_GHCT_2035_MONOMER